One subsystem of AGORA2 Klebsiella pneumoniae CHS153, a genome-scale metabolic model of Klebsiella pneumoniae CHS153, version 2.01: 22 reactions and 27 genes.
Reactions are grouped by the subsystem they have in other AGORA2 strains.

1. 3-hydroxycinnamate hydroxylase, EC 1.14.13.-
   3-hydroxycinnamic acid + H+ + NADH + O2 → 2,3-dihydroxicinnamic acid + H2O + NAD+  (cytoplasm)
   Genes: Klebsiella_pneumoniae_CHS153__.RAST.CDS.3055
   MetaNetX MNXR156

2. 3-(3-hydroxy-phenyl)propionate hydroxylase, EC 1.14.13.-
   3-(3-hydroxy-phenyl)propionate + H+ + NADH + O2 → 3-(2,3-Dihydroxyphenyl)propanoate + H2O + NAD+  (cytoplasm)
   Genes: Klebsiella_pneumoniae_CHS153__.RAST.CDS.3055
   MetaNetX MNXR162

3. 3-deoxy-D-arabino-heptulosonate 7-phosphate synthetase, EC 4.1.2.15
   D-Erythrose 4-phosphate + H2O + Phosphoenolpyruvate → 2-Dehydro-3-deoxy-D-arabino-heptonate 7-phosphate + phosphate  (cytoplasm)
   Genes: unknown gene and (Klebsiella_pneumoniae_CHS153__.RAST.CDS.3102 or Klebsiella_pneumoniae_CHS153__.RAST.CDS.1168 or Klebsiella_pneumoniae_CHS153__.RAST.CDS.4078) and unknown gene
   MetaNetX MNXR1486

4. 3-dehydroquinate synthase, EC 4.2.3.4
   2-Dehydro-3-deoxy-D-arabino-heptonate 7-phosphate → 3-Dehydroquinate + phosphate  (cytoplasm)
   Genes: Klebsiella_pneumoniae_CHS153__.RAST.CDS.5015
   MetaNetX MNXR1594

5. 3-dehydroquinate dehydratase, irreversible, EC 4.2.1.10
   3-Dehydroquinate → 3-Dehydroshikimate + H2O  (cytoplasm)
   Genes: Klebsiella_pneumoniae_CHS153__.RAST.CDS.1992 or Klebsiella_pneumoniae_CHS153__.RAST.CDS.4899
   MetaNetX MNXR55233

6. shikimate dehydrogenase, EC 1.1.1.25
   3-Dehydroshikimate + H+ + NADPH ⇌ NADP+ + Shikimate  (cytoplasm)
   Genes: Klebsiella_pneumoniae_CHS153__.RAST.CDS.4936 or Klebsiella_pneumoniae_CHS153__.RAST.CDS.1633 or Klebsiella_pneumoniae_CHS153__.RAST.CDS.3061 or Klebsiella_pneumoniae_CHS153__.RAST.CDS.1994 or Klebsiella_pneumoniae_CHS153__.RAST.CDS.2365
   MetaNetX MNXR55917

7. shikimate kinase, EC 2.7.1.71
   ATP + Shikimate → ADP + H+ + Shikimate 5-phosphate  (cytoplasm)
   Genes: Klebsiella_pneumoniae_CHS153__.RAST.CDS.5016 or Klebsiella_pneumoniae_CHS153__.RAST.CDS.1693
   MetaNetX MNXR4842

8. 3-phosphoshikimate 1-carboxyvinyltransferase, EC 2.5.1.19
   Phosphoenolpyruvate + Shikimate 5-phosphate ⇌ 5-O-(1-Carboxyvinyl)-3-phosphoshikimate + phosphate  (cytoplasm)
   Genes: Klebsiella_pneumoniae_CHS153__.RAST.CDS.939
   MetaNetX MNXR4464

9. chorismate synthase, EC 4.2.3.5
   5-O-(1-Carboxyvinyl)-3-phosphoshikimate → chorismate + phosphate  (cytoplasm)
   Genes: Klebsiella_pneumoniae_CHS153__.RAST.CDS.3822
   MetaNetX MNXR1160

10. chorismate mutase, EC 5.4.99.5
   chorismate → Prephenate  (cytoplasm)
   MetaNetX MNXR1159

11. L-arogenate:2-oxoglutarate aminotransferase, EC 2.6.1.57
   L-Arogenate + Oxaloacetate ⇌ L-aspartate + Prephenate  (cytoplasm)
   Genes: Klebsiella_pneumoniae_CHS153__.RAST.CDS.2408 or Klebsiella_pneumoniae_CHS153__.RAST.CDS.368
   MetaNetX MNXR8691

12. prephenate dehydratase, EC 4.2.1.51
   H+ + Prephenate → CO2 + H2O + keto-phenylpyruvate  (cytoplasm)
   Genes: Klebsiella_pneumoniae_CHS153__.RAST.CDS.4075
   MetaNetX MNXR4404

13. Phenylalanine Transaminase, EC 2.6.1.1, 2.6.1.42, 2.6.1.5, 2.6.1.57, 2.6.1.58, 2.6.1.9
   2-Oxoglutarate + L-phenylalanine ⇌ L-glutamate + keto-phenylpyruvate  (cytoplasm)
   Genes: Klebsiella_pneumoniae_CHS153__.RAST.CDS.368 or Klebsiella_pneumoniae_CHS153__.RAST.CDS.2408 or (Klebsiella_pneumoniae_CHS153__.RAST.CDS.3565 and unknown gene)
   Rhea 25155; KEGG R00694; MetaNetX MNXR102631

14. Phenylpyruvate:Oxygen Oxidoreductase (Hydroxylating, Decarboxylating), EC 1.13.11.27
   O2 + keto-phenylpyruvate → 2-Hydroxyphenylacetate + CO2  (cytoplasm)
   Genes: Klebsiella_pneumoniae_CHS153__.RAST.CDS.3063
   Rhea 31110; KEGG R01372; MetaNetX MNXR103126

15. 2-hydroxy-6-ketonona-2,4-dienedioic acid hydrolase, EC 3.7.1.-
   H2O + 2-Hydroxy-6-oxonona-2,4-diene-1,9-dioate → H+ + 2-Oxopent-4-enoate + Succinate  (cytoplasm)
   Genes: Klebsiella_pneumoniae_CHS153__.RAST.CDS.3053
   MetaNetX MNXR71753

16. 2-oxopent-4-enoate hydratase, EC 4.2.1.80
   H2O + 2-Oxopent-4-enoate → 4-Hydroxy-2-oxopentanoate  (cytoplasm)
   Genes: Klebsiella_pneumoniae_CHS153__.RAST.CDS.3052
   MetaNetX MNXR69594

17. 4-hydroxy-2-oxopentanoate aldolase, EC 4.1.3.39
   4-Hydroxy-2-oxopentanoate → Acetaldehyde + Pyruvate  (cytoplasm)
   Genes: Klebsiella_pneumoniae_CHS153__.RAST.CDS.3050
   MetaNetX MNXR2997

18. 2-hydroxy-6-ketononotrienedioate hydrolase, EC 3.7.1.14
   H2O + 2-hydroxy-6-ketononatrienedioate → Fumarate + H+ + 2-Oxopent-4-enoate  (cytoplasm)
   Genes: Klebsiella_pneumoniae_CHS153__.RAST.CDS.3053
   MetaNetX MNXR79300

19. Melilotate 3-monooxygenase, EC 1.14.13.4
   H+ + Melilotate + NADH + O2 → 3-(2,3-Dihydroxyphenyl)propanoate + H2O + NAD+  (cytoplasm)
   Genes: Klebsiella_pneumoniae_CHS153__.RAST.CDS.3055
   MetaNetX MNXR7422

20. Quinate:pyrroloquinoline-quinone 5-oxidoreductase, EC 1.1.99.25
   Pyrroloquinoline-quinone + Quinate → 3-Dehydroquinate + Reduced pyrroloquinoline-quinone  (cytoplasm)
   Genes: Klebsiella_pneumoniae_CHS153__.RAST.CDS.2886
   MetaNetX MNXR84091

21. Phenylacetaldehyde:NAD+ Oxidoreductase Phenylalanine Metabolism Styrene Degradation, EC 1.2.1.5
   H2O + NAD+ + phenylacetaldehyde → 2 H+ + NADH + phenylacetate  (cytoplasm)
   Genes: Klebsiella_pneumoniae_CHS153__.RAST.CDS.345
   MetaNetX MNXR652

22. Phenylacetate Coenzyme A Ligase, EC 6.2.1.30
   ATP + CoA + phenylacetate → AMP + phenylacetyl-CoA(4-) + Diphosphate  (cytoplasm)
   Genes: Klebsiella_pneumoniae_CHS153__.RAST.CDS.330
   Rhea 20959; KEGG R02539; MetaNetX MNXR102315

Genes: Klebsiella_pneumoniae_CHS153__.RAST.CDS.3055, Klebsiella_pneumoniae_CHS153__.RAST.CDS.3822, Klebsiella_pneumoniae_CHS153__.RAST.CDS.3102, Klebsiella_pneumoniae_CHS153__.RAST.CDS.1168, Klebsiella_pneumoniae_CHS153__.RAST.CDS.4078, Klebsiella_pneumoniae_CHS153__.RAST.CDS.5015, Klebsiella_pneumoniae_CHS153__.RAST.CDS.1992, Klebsiella_pneumoniae_CHS153__.RAST.CDS.4899, Klebsiella_pneumoniae_CHS153__.RAST.CDS.3053, Klebsiella_pneumoniae_CHS153__.RAST.CDS.3050, Klebsiella_pneumoniae_CHS153__.RAST.CDS.2408, Klebsiella_pneumoniae_CHS153__.RAST.CDS.368, Klebsiella_pneumoniae_CHS153__.RAST.CDS.3052, Klebsiella_pneumoniae_CHS153__.RAST.CDS.330, Klebsiella_pneumoniae_CHS153__.RAST.CDS.3565, Klebsiella_pneumoniae_CHS153__.RAST.CDS.4075, Klebsiella_pneumoniae_CHS153__.RAST.CDS.3063, Klebsiella_pneumoniae_CHS153__.RAST.CDS.939, Klebsiella_pneumoniae_CHS153__.RAST.CDS.2886, Klebsiella_pneumoniae_CHS153__.RAST.CDS.4936, Klebsiella_pneumoniae_CHS153__.RAST.CDS.1633, Klebsiella_pneumoniae_CHS153__.RAST.CDS.3061, Klebsiella_pneumoniae_CHS153__.RAST.CDS.1994, Klebsiella_pneumoniae_CHS153__.RAST.CDS.2365, Klebsiella_pneumoniae_CHS153__.RAST.CDS.5016, Klebsiella_pneumoniae_CHS153__.RAST.CDS.1693, Klebsiella_pneumoniae_CHS153__.RAST.CDS.345

Subsystem: Phenylalanine metabolism